TCA cycle in Anaerotruncus colihominis VE303-02

Genome GCF_023008305.1 (Clostridia); 10 of 16 orthologous groups present.

- GltA, Citrate synthase (COG0372; EC 2.3.3.16): K5I23_RS04895 (WP_006876862.1, 463 aa), K5I23_RS14670 (WP_024730292.1, 456 aa)
- AcnA, Aconitase A (COG1048; EC 4.2.1.3): K5I23_RS08250 (WP_055246211.1, 763 aa)
- LeuB, Isocitrate dehydrogenase (COG0473; EC 1.1.1.42): K5I23_RS03950 (WP_006873877.1, 388 aa), K5I23_RS10430 (WP_024729766.1, 360 aa)
- SucD, Succinyl-CoA synthetase, alpha subunit (COG0074; EC 6.2.1.5): K5I23_RS13775 (WP_024730178.1, 517 aa)
- SdhA, Succinate dehydrogenase, flavoprotein subunit (COG1053; EC 1.3.5.1): K5I23_RS14590 (WP_195556348.1, 597 aa), K5I23_RS15405 (WP_024730369.1, 586 aa)
- SdhB/FrdB, Succinate dehydrogenase, Fe-S protein subunit (COG0479; EC 1.3.5.1): K5I23_RS14595 (WP_024730284.1, 101 aa), K5I23_RS15400 (WP_006875328.1, 102 aa)
- TtdA, Fumarate hydratase class I, N-terminal domain (COG1951; EC 4.2.1.2): K5I23_RS16050 (WP_024730439.1, 278 aa)
- FumA, Fumarate hydratase class I, C-terminal domain (COG1838; EC 4.2.1.2): K5I23_RS14770 (WP_055244654.1, 187 aa)
- Mdh, Malate dehydrogenase (COG0039; EC 1.1.1.37): K5I23_RS00535 (WP_006875927.1, 314 aa), K5I23_RS06555 (WP_246959741.1, 313 aa), K5I23_RS14605 (WP_024730286.1, 303 aa)
- AllD, Malate dehydrogenase (COG2055; EC 1.1.1.37): K5I23_RS06310 (WP_006875491.1, 353 aa)
Not found in this genome: AcnB (COG1049), Icd (COG0538), IcdM (COG2838), SucA (COG0567), SucC (COG0045), FumC (COG0114)
